A KEGG organism pathway
Organism: Myxococcus faecalis (Prokaryotes > Bacteria > Myxococcota > Myxococcus)
The steps and any description are KEGG's general ones. This genome's genes are matched to them by orthology.
Only part of this genome's gene assignments is listed here.

Genes
* mraY (VZP55_21535): phospho-N-acetylmuramoyl-pentapeptide-transferase [K01000; EC 2.7.8.13]
* alr (VZP55_12990): alanine racemase [K01775; EC 5.1.1.1]
* murF (VZP55_21530): UDP-N-acetylmuramoyl-tripeptide--D-alanyl-D-alanine ligase [K01929; EC 6.3.2.10]
* murG (VZP55_21550): UDP-N-acetylglucosamine--N-acetylmuramyl-(pentapeptide) pyrophosphoryl-undecaprenol N-acetylglucosamine transferase [K02563; EC 2.4.1.227]
* VZP55_30110: M15 family metallopeptidase [K07260; EC 3.4.17.14]
* ddpX (VZP55_17260): zinc D-Ala-D-Ala dipeptidase [K08641; EC 3.4.13.22]

Name of this pathway: Vancomycin resistance - Myxococcus faecalis
KEGG pathway mfae01502
Class: Human Diseases > Drug resistance: antimicrobial
